Organism: Pantoea alhagi. Proteins placed by automatic annotation (unreviewed entries).

Sub-pathway: agmatine from L-arginine
Step 1 of 1: arginine decarboxylase (EC 4.1.1.19). Genes: speA (B1H58_10960, A0A1W6B5Y9)
  L-arginine + H(+) = agmatine + CO2 [RHEA:17641]

Pathway: agmatine biosynthesis (amine and polyamine biosynthesis) in Pantoea alhagi.
